coniferin metabolism

Organism: Lactuca sativa
Source: LettuceCyc enzyme list, placed on PMN pathways by enzyme name (computationally predicted pathway/genome database)

Identifier: PWY-116
Pathway class: Lignin Biosynthesis; Phenylpropanoid Derivative Degradation
Evidence in the reference record: experimental
References: PMID 11042211, 10973093, 5593877, 4731963, 11430981, 15907484, 11960740, 14503002, 10430877, 14709025, 15986215, 7765617, 7724669, 10412914, 27355, 10853, 6210530, 15144378

Summary (from the reference record of this pathway):
General background: Glucosyltransferases as one subclass of glycosyltransferases are involved in the glucosylation of a broad variety of secondary plant metabolites, amongst them monolignols involved in the metabolic sequence of lignin biosynthesis. Modifying enzymes such as the multigene family of glucosyltransferases contribute to the plasticity of metabolism where corresponding products are either involved in a particular biosynthetic route or may act as gateways into different metabolic pathways [PMID 11042211] [PMID 10973093]. The presence and significance to lignification of glucosylated cinnamyl alcohols in the cambium of woody plants were emphasized several decades ago by Freudenberg [PMID 5593877]. Although glucosyltransferases in general may cover a broad substrate spectrum it has been demonstrated that certain glucosyltransferases exhibit a rather strict specificity towards their substrates [PMID 4731963] [PMID 11430981] [PMID 15907484]. Extensive research has revised the view about how the metabolic sequence for lignin formation proceeds in plants. It appears that the interconversion of lignin precursors may occur at varied points along the lignification pathway, along a preferred metabolic route, but most probably not at the phenylpropanoid acid stage [PMID 11960740] [PMID 14503002]. Furthermore, the ratio of guaiacyl to syringyl units can be modified at the level of CoA esters, cinnamyl aldehydes [PMID 10430877], cinnamyl alcohols [PMID 14709025] and monolignol glucosides. However, it is still a matter of debate whether and to what extent monomeric alcohol and aldehyde glucosides are involved in the in vivo lignin biosynthesis [PMID 11430981] [PMID 15986215] and more research is needed to address this issue. The CAGT activity obtained from seasonal harvests of cambium and developing xylem appeared synchronously with resumption of cambial cell-division activity and is, as its product coniferin, completely undetectable in dormant tissues. This link between cambial and enzymatic activity still remains to be demonstrated for the enzymatic counterpart of this pathway, the coniferin specific β-glucosidase [PMID 7765617] [PMID 7724669] [PMID 10412914] which liberates the aglycones and makes them available for the final assembly of lignin. The turnover of coniferin in pine seedlings has been measured with a half life in the order of 60 to 120 hr, but a quantitative correlation between coniferin turnover and lignification could not be established [PMID 27355]. Coniferin accumulation appears to be under hormonal control. The metabolization of exogenous coniferin in dependence on hormone supplements has been demonstrated in cell cultures of Pinus strobus cambium. A combination of auxin-cytokinin in the media quickly abolished exogenous applied coniferin whereas the control experiment (auxin and cytokinin alone) had no such effect. It was discussed that a defined ratio of auxin to cytokinin promotes coniferin hydrolysis as demonstrated in various plant tissues and that the varying ratio of this plant hormones throughout the cambial region may be the regulative principle for the observed spatial and temporal phenomenon of accumulation or disappearance of coniferin. Proof for the significance of exogenous and endogenous signals on the biosynthesis of phenylpropanoids and their derivatives is also the recently published accumulation of coniferin and syringin upon light induction in roots of Arabidopsis thaliana [PMID 15144378]. The reported coniferin accumulation is the result of a high-irradiance response (HIR) demonstrating the involvement of primary photoreceptors such as phytochrome and cryptochrome. About the pathway: The most prominent monolignol glucoside accumulating in a variety of plants is the 4-O-β-D-glucopyranoside of trans-coniferyl alcohol, i.e. coniferin. The enzyme catalyzing the formation of coniferin has been purified from different plant sources [PMID 10853] and appears to be most active in developing xylem of gymnosperms [PMID 6210530] [PMID 11430981]. The UDPG:coniferyl alcohol glucosyltransferase (CAGT) also glucosylates sinapyl alcohol with high efficiency in pine cambium and cell cultures of Forsythia and Rosa spec. [PMID 10853]. In addition, coniferyl and sinapyl aldehydes have been converted with comparable catalytic efficiency [PMID 6210530] [PMID 11430981] [PMID 10853] (monolignol glucosides biosynthesis). The coniferin specific β-glucosidase (and isomers thereof) was isolated from the differentiating xylem of pines and characterized with regard to biochemical and molecular features [PMID 7765617] [PMID 7724669] [PMID 10412914]. The β-glucosidase specifically acts on coniferin and syringin and has been shown to be exclusively localized to the differentiating xylem [PMID 7724669] supporting a potential role of the enzyme in the lignification process. The in vitro finding that coniferylaldehyde glucoside can be enzymatically derive from coniferin and that the aldehyde glucoside can be deglucosylated to yield coniferylaldehyde suggest an alternative pathway for coniferin to enter the monolignol biosynthetic route [PMID 15986215].

Reaction steps:
1. UDP-α-D-glucose + coniferyl alcohol => H+ + coniferin + UDP (EC 2.4.1.111; 2.4.1.111-RXN)
   enzyme: coniferyl alcohol glucosyltransferase, encoded by LSAT_1_V5_GN_2_79161, LSAT_1_V5_GN_2_92320, LSAT_1_V5_GN_2_81420, LSAT_1_V5_GN_5_115840
   follows step 2
2. H2O + coniferin => coniferyl alcohol + D-glucopyranose (EC 3.2.1.126; CONIFERIN-BETA-GLUCOSIDASE-RXN)
   enzyme: coniferin beta-glucosidase, encoded by LSAT_1_V5_GN_5_67821

Genes (5): LSAT_1_V5_GN_2_79161, LSAT_1_V5_GN_2_92320, LSAT_1_V5_GN_2_81420, LSAT_1_V5_GN_5_115840, LSAT_1_V5_GN_5_67821
